Carbamoyl phosphate degradation in Blautia segnis

Class: Metabolic intermediate metabolism. Proteins placed by automatic annotation (unreviewed entries).

Sub-pathway: CO(2) and NH(3) from carbamoyl phosphate
Step 1 of 1: carbamate kinase (EC 2.7.2.2). Genes: H8S54_00810 (A0A8I0AGM6), arcC (H8S54_07185, A0A8I0AID0)
  hydrogencarbonate + NH4(+) + ATP = carbamoyl phosphate + ADP + H2O + H(+) [RHEA:10152]
